Organism: Rattus norvegicus (translated from human by orthology)
Evidence: text mining, prediction, high-throughput screens or automatic expansion of pathway diagrams; not curated as such by hand

Text-mined or predicted regulation:
- Transcription factors without a cited paper, each regulates transcription of [this gene product]: A0A8I5ZMQ8, Tfap2c [PAZAR, DoRothEA confidence D]

Target: F1LWD0
Identifier: F1LWD0